RNA biosynthesis > organelle machinery > transcriptional regulation > transcription factor (mTERF)
Magnolia biondii, MapMan bin assignment (PLAZA 5.0)

Identifier: 15.6.2.2
Parent bin: RNA biosynthesis > organelle machinery > transcriptional regulation

Genes assigned to this bin (40):
MBI01_g20394_MAGBIO, MBI02_g03744_MAGBIO, MBI02_g13010_MAGBIO, MBI03_g34782_MAGBIO, MBI04_g27236_MAGBIO, MBI04_g28566_MAGBIO, MBI04_g32790_MAGBIO, MBI04_g32791_MAGBIO, MBI05_g32453_MAGBIO, MBI05_g32456_MAGBIO, MBI07_g09259_MAGBIO, MBI08_g30810_MAGBIO, MBI11_g39361_MAGBIO, MBI13_g02375_MAGBIO, MBI14_g17348_MAGBIO, MBI14_g22871_MAGBIO, MBI15_g24377_MAGBIO, MBI15_g24378_MAGBIO, MBI15_g25631_MAGBIO, MBI15_g25775_MAGBIO, MBI15_g33794_MAGBIO, MBI15_g36217_MAGBIO, MBI15_g42791_MAGBIO, MBI15_g42792_MAGBIO, MBI16_g00686_MAGBIO,
MBI16_g10330_MAGBIO, MBI16_g10855_MAGBIO, MBI16_g11566_MAGBIO, MBI16_g31216_MAGBIO, MBI16_g37212_MAGBIO, MBI17_g27205_MAGBIO, MBI17_g29498_MAGBIO, MBI18_g11224_MAGBIO, MBI19_g13596_MAGBIO, MBI19_g13597_MAGBIO, MBI19_g13598_MAGBIO, MBI19_g13599_MAGBIO, MBI19_g44055_MAGBIO, MBI19_g44056_MAGBIO, MBI19_g44057_MAGBIO
